Ligand: TNF
Organism: Macaca mulatta
Protein name: Tumor necrosis factor

Receptors in cell-cell communication lists:
1. TNFRSF1A: listed by ConnectomeDB2025; inferred from the human pair; PMID 12887920, 17195449, 19084540, 33495441, 7852363
2. TNFRSF1B: listed by ConnectomeDB2025; inferred from the human pair; PMID 17195449, 19084540, 7664431